# Retrograde endocannabinoid signaling - Loxodonta africana (African savanna elephant)
KEGG pathway lav04723
Organism: Loxodonta africana (African savanna elephant) (Eukaryotes > Animals > Mammals > Proboscidea)
Genes are placed on KEGG's reference pathway by orthology. The organism may not use every step.
Class: Organismal Systems > Nervous system

[Interactions and regulation (reference wiring, genes placed by orthology)]
- L-Glutamate activates GRIA1 group (GRIA1, GRIA2, GRIA3, GRIA4) and GRM5.
- GRM5 activates GNAQ.
- GNAQ activates PLCB3 group (PLCB3, PLCB2, PLCB4, PLCB1).
- PLCB3 group activates Diacylglycerol.
- Diacylglycerol activates PRKCA/PRKCB/PRKCG.
- D-myo-Inositol 1,4,5-trisphosphate activates ITPR1/ITPR2/ITPR3.
- Calcium cation activates PRKCA/PRKCB/PRKCG.
- 2-Arachidonoylglycerol activates CNR1.
- CNR1 activates GNAI1 group (GNAI1, GNAI3, GNAI2, GNAO1, GNB1, GNB2, GNB3, GNB4, GNB5, GNG2, GNG3, GNG4, GNG5, GNG7, GNG10, GNG11, GNG12, GNG14, GNG13, GNGT1, GNGT2).
- GNAI1 group activates KCNJ3/KCNJ6/KCNJ5 and MAPK3 group (MAPK3, MAPK1, MAPK9, MAPK10, MAPK8, MAPK13, MAPK12, MAPK14).
- GNAI1 group inhibits CACNA1A/CACNA1B and ADCY1 group (ADCY1, ADCY2, ADCY3, ADCY4, ADCY5, ADCY6, ADCY7, ADCY8, ADCY9).
- Anandamide activates CNR1.
- ADCY1 group activates 3',5'-Cyclic AMP.
- 3',5'-Cyclic AMP activates PRKACB/PRKACA.
- 2-Arachidonoylglycerol is linked to CNR1 (relation type not given).
- CNR1 is linked to GNAI1 group (relation type not given).
- GNAI1 group is linked to ADCY1 group (relation type not given).
- ADCY1 group is linked to 3',5'-Cyclic AMP (relation type not given).
- 3',5'-Cyclic AMP is linked to PRKACB/PRKACA (relation type not given).
- PRKACB/PRKACA inhibits ND1 group (ND1, ND2, ND3, ND4, ND4L, ND5, ND6, NDUFV1, NDUFV2, NDUFV3, NDUFA1, NDUFA2, NDUFA3, COXFA4, COXFA4L2, NDUFA5, NDUFA6, NDUFA7, NDUFA8, NDUFA9, NDUFA10, NDUFAB1, NDUFA11, NDUFA12, NDUFA13, NDUFB1, NDUFB2, NDUFB3, NDUFB4, NDUFB5, NDUFB6, NDUFB7, NDUFB8, NDUFB9, NDUFB10, NDUFB11, NDUFS1, NDUFS2, NDUFS3, NDUFS4, NDUFS5, NDUFS6, NDUFS7, NDUFS8, NDUFC1, NDUFC2, 100668904 [NDUFA4], 104846185 [NDUFC1]).
- Anandamide is linked to CNR1 (relation type not given).

[Genes]
- MGLL (100671842): monoglyceride lipase isoform X1 [K01054; EC 3.1.1.23]
- PRKCA (100665537): protein kinase C alpha type isoform X1 [K02677; EC 2.7.11.13]
- ND1 (808794): NADH dehydrogenase subunit 1 [K03878; EC 7.1.1.2]
- ND2 (808792): NADH dehydrogenase subunit 2 [K03879; EC 7.1.1.2]
- ND3 (808786): NADH dehydrogenase subunit 3 [K03880; EC 7.1.1.2]
- ND4 (808784): NADH dehydrogenase subunit 4 [K03881; EC 7.1.1.2]
- ND4L (808785): NADH dehydrogenase subunit 4L [K03882; EC 7.1.1.2]
- ND5 (808793): NADH dehydrogenase subunit 5 [K03883; EC 7.1.1.2]
- ND6 (808795): NADH dehydrogenase subunit 6 [K03884; EC 7.1.1.2]
- NDUFS1 (100677530): NADH-ubiquinone oxidoreductase 75 kDa subunit, mitochondrial isoform X1 [K03934; EC 7.1.1.2]
- NDUFS2 (100654713): NADH dehydrogenase [ubiquinone] iron-sulfur protein 2, mitochondrial isoform X1 [K03935; EC 7.1.1.2]
- NDUFS3 (100671569): NADH dehydrogenase [ubiquinone] iron-sulfur protein 3, mitochondrial isoform X1 [K03936; EC 7.1.1.2]
- NDUFS4 (100665872): NADH dehydrogenase [ubiquinone] iron-sulfur protein 4, mitochondrial [K03937]
- NDUFS5 (100669401): NADH dehydrogenase [ubiquinone] iron-sulfur protein 5 [K03938]
- NDUFS6 (100658561): NADH dehydrogenase [ubiquinone] iron-sulfur protein 6, mitochondrial [K03939]
- NDUFS7 (100677129): NADH dehydrogenase [ubiquinone] iron-sulfur protein 7, mitochondrial [K03940; EC 7.1.1.2]
- NDUFS8 (100671885): NADH dehydrogenase [ubiquinone] iron-sulfur protein 8, mitochondrial [K03941; EC 7.1.1.2]
- NDUFV1 (100669323): NADH dehydrogenase [ubiquinone] flavoprotein 1, mitochondrial isoform X1 [K03942; EC 7.1.1.2]
- NDUFV2 (100673749): NADH dehydrogenase [ubiquinone] flavoprotein 2, mitochondrial [K03943; EC 7.1.1.2]
- NDUFV3 (100670560): NADH dehydrogenase [ubiquinone] flavoprotein 3, mitochondrial isoform X1 [K03944]
- NDUFA1 (111751867): NADH dehydrogenase [ubiquinone] 1 alpha subcomplex subunit 1 [K03945]
- NDUFA2 (100654461): NADH dehydrogenase [ubiquinone] 1 alpha subcomplex subunit 2 [K03946]
- NDUFA3 (100661324): NADH dehydrogenase [ubiquinone] 1 alpha subcomplex subunit 3 [K03947]
- 100668904: NADH dehydrogenase (ubiquinone) 1 alpha subcomplex subunit 4 [K03948]
- COXFA4 (100669927): cytochrome c oxidase subunit NDUFA4 [K03948]
- COXFA4L2 (100676572): NADH dehydrogenase [ubiquinone] 1 alpha subcomplex subunit 4-like 2 [K03948]
- NDUFA5 (100661044): NADH dehydrogenase [ubiquinone] 1 alpha subcomplex subunit 5 [K03949]
- NDUFA6 (100654354): NADH dehydrogenase [ubiquinone] 1 alpha subcomplex subunit 6 [K03950]
- NDUFA7 (100663654): NADH dehydrogenase [ubiquinone] 1 alpha subcomplex subunit 7 [K03951]
- NDUFA8 (100675084): NADH dehydrogenase [ubiquinone] 1 alpha subcomplex subunit 8 [K03952]
- NDUFA9 (100669755): NADH dehydrogenase [ubiquinone] 1 alpha subcomplex subunit 9, mitochondrial [K03953]
- NDUFA10 (111752617): LOW QUALITY PROTEIN: NADH dehydrogenase [ubiquinone] 1 alpha subcomplex subunit 10, mitochondrial [K03954]
- NDUFAB1 (100671498): acyl carrier protein, mitochondrial [K03955]
- NDUFA11 (100675610): NADH dehydrogenase [ubiquinone] 1 alpha subcomplex subunit 11 [K03956]
- NDUFB1 (100660762): NADH dehydrogenase [ubiquinone] 1 beta subcomplex subunit 1 [K03957]
- NDUFB2 (100664407): NADH dehydrogenase [ubiquinone] 1 beta subcomplex subunit 2, mitochondrial [K03958]
- NDUFB3 (100661123): NADH dehydrogenase [ubiquinone] 1 beta subcomplex subunit 3 isoform X3 [K03959]
- NDUFB4 (100674815): NADH dehydrogenase [ubiquinone] 1 beta subcomplex subunit 4 [K03960]
- NDUFB5 (100669954): NADH dehydrogenase [ubiquinone] 1 beta subcomplex subunit 5, mitochondrial [K03961]
- NDUFB6 (100661329): LOW QUALITY PROTEIN: NADH dehydrogenase [ubiquinone] 1 beta subcomplex subunit 6 [K03962]
- NDUFB7 (100675297): NADH dehydrogenase [ubiquinone] 1 beta subcomplex subunit 7 [K03963]
- NDUFB8 (100663225): NADH dehydrogenase [ubiquinone] 1 beta subcomplex subunit 8, mitochondrial [K03964]
- NDUFB9 (100659326): NADH dehydrogenase [ubiquinone] 1 beta subcomplex subunit 9 [K03965]
- NDUFB10 (100664859): NADH dehydrogenase [ubiquinone] 1 beta subcomplex subunit 10 [K03966]
- NDUFC1 (100676791): NADH dehydrogenase [ubiquinone] 1 subunit C1, mitochondrial [K03967]
- 104846185: NADH dehydrogenase (ubiquinone) 1 subunit C1 [K03967]
- NDUFC2 (100664015): NADH dehydrogenase [ubiquinone] 1 subunit C2 [K03968]
- CNR1 (100671522): cannabinoid receptor 1 isoform X2 [K04277]
- CACNA1A (100655176): LOW QUALITY PROTEIN: voltage-dependent P/Q-type calcium channel subunit alpha-1A [K04344]
- PRKACB (100656966): cAMP-dependent protein kinase catalytic subunit beta isoform X1 [K04345; EC 2.7.11.11]
- PRKACA (100674245): cAMP-dependent protein kinase catalytic subunit alpha [K04345; EC 2.7.11.11]
- GNG12 (111750996): guanine nucleotide-binding protein G(I)/G(S)/G(O) subunit gamma-12 [K04347]
- GNG14 (111751488): LOW QUALITY PROTEIN: putative guanine nucleotide-binding protein G(I)/G(S)/G(O) subunit gamma-14 [K04347]
- MAPK3 (100658240): mitogen-activated protein kinase 3 [K04371; EC 2.7.11.24]
- MAPK1 (100665157): mitogen-activated protein kinase 1 [K04371; EC 2.7.11.24]
- MAPK9 (100654943): mitogen-activated protein kinase 9 isoform X1 [K04440; EC 2.7.11.24]
- MAPK10 (100673395): mitogen-activated protein kinase 10 isoform X1 [K04440; EC 2.7.11.24]
- MAPK8 (100674229): mitogen-activated protein kinase 8 isoform X1 [K04440; EC 2.7.11.24]
- MAPK13 (100656926): mitogen-activated protein kinase 13 [K04441; EC 2.7.11.24]
- MAPK12 (100661039): mitogen-activated protein kinase 12 isoform X1 [K04441; EC 2.7.11.24]
- MAPK14 (100673331): mitogen-activated protein kinase 14 isoform X1 [K04441; EC 2.7.11.24]
- GNAO1 (100658419): guanine nucleotide-binding protein G(o) subunit alpha [K04534]
- GNB1 (100673391): guanine nucleotide-binding protein G(I)/G(S)/G(T) subunit beta-1 [K04536]
- GNB2 (100677127): guanine nucleotide-binding protein G(I)/G(S)/G(T) subunit beta-2 [K04537]
- GNB4 (100669106): LOW QUALITY PROTEIN: guanine nucleotide-binding protein subunit beta-4 [K04538]
- GNB5 (100674665): guanine nucleotide-binding protein subunit beta-5 isoform X1 [K04539]
- GNG3 (100676083): guanine nucleotide-binding protein G(I)/G(S)/G(O) subunit gamma-3 [K04540]
- GNG4 (100664179): guanine nucleotide-binding protein G(I)/G(S)/G(O) subunit gamma-4 [K04541]
- GNG5 (100656403): guanine nucleotide-binding protein G(I)/G(S)/G(O) subunit gamma-5 [K04542]
- GNG7 (100655407): guanine nucleotide-binding protein G(I)/G(S)/G(O) subunit gamma-7 [K04543]
- GNG10 (100662559): guanine nucleotide-binding protein G(I)/G(S)/G(O) subunit gamma-10 [K04545]
- GNG11 (111749727): guanine nucleotide-binding protein G(I)/G(S)/G(O) subunit gamma-11 [K04546]
- GNG13 (100675882): guanine nucleotide-binding protein G(I)/G(S)/G(O) subunit gamma-13 [K04547]
- GNGT1 (111749728): guanine nucleotide-binding protein G(T) subunit gamma-T1 [K04548]
- GNGT2 (111751775): guanine nucleotide-binding protein G(I)/G(S)/G(O) subunit gamma-T2 [K04549]
- GRM5 (100676641): LOW QUALITY PROTEIN: metabotropic glutamate receptor 5 [K04604]
- GNAI1 (100666344): guanine nucleotide-binding protein G(i) subunit alpha-1 [K04630]
- GNAI3 (100667957): LOW QUALITY PROTEIN: guanine nucleotide-binding protein G(k) subunit alpha [K04630]
- GNAI2 (100670234): guanine nucleotide-binding protein G(i) subunit alpha-2 [K04630]
- GNAQ (100656672): guanine nucleotide-binding protein G(q) subunit alpha isoform X1 [K04634]
- CACNA1B (100660444): voltage-dependent N-type calcium channel subunit alpha-1B [K04849]
- CACNA1D (100659992): LOW QUALITY PROTEIN: voltage-dependent L-type calcium channel subunit alpha-1D [K04851]
- CACNA1F (100674649): LOW QUALITY PROTEIN: voltage-dependent L-type calcium channel subunit alpha-1F [K04853]
- CACNA1S (100673089): LOW QUALITY PROTEIN: voltage-dependent L-type calcium channel subunit alpha-1S [K04857]
- ITPR1 (100665028): LOW QUALITY PROTEIN: inositol 1,4,5-trisphosphate receptor type 1 [K04958]
- ITPR2 (100667845): inositol 1,4,5-trisphosphate receptor type 2 [K04959]
- ITPR3 (100659666): LOW QUALITY PROTEIN: inositol 1,4,5-trisphosphate receptor type 3 [K04960]
- KCNJ3 (100668323): LOW QUALITY PROTEIN: G protein-activated inward rectifier potassium channel 1 [K04997]
- KCNJ5 (100655762): G protein-activated inward rectifier potassium channel 4 [K04999]
- KCNJ6 (100676455): G protein-activated inward rectifier potassium channel 2 [K05000]
- GABRA6 (100659390): gamma-aminobutyric acid receptor subunit alpha-6 [K05175]
- GABRA1 (100659678): gamma-aminobutyric acid receptor subunit alpha-1 [K05175]
- GABRA5 (100662419): gamma-aminobutyric acid receptor subunit alpha-5 [K05175]
- GABRA3 (100665743): gamma-aminobutyric acid receptor subunit alpha-3 [K05175]
- GABRA2 (100666647): gamma-aminobutyric acid receptor subunit alpha-2 [K05175]
- GABRA4 (100673112): gamma-aminobutyric acid receptor subunit alpha-4 isoform X1 [K05175]
- GABRB2 (100658920): gamma-aminobutyric acid receptor subunit beta-2 isoform X1 [K05181]
- GABRB3 (100662142): gamma-aminobutyric acid receptor subunit beta-3 isoform X1 [K05181]
- GABRB1 (100673796): gamma-aminobutyric acid receptor subunit beta-1 isoform X1 [K05181]
- GABRD (100676800): gamma-aminobutyric acid receptor subunit delta [K05184]
- GABRE (100670286): gamma-aminobutyric acid receptor subunit epsilon [K05185]
- GABRG2 (100659961): gamma-aminobutyric acid receptor subunit gamma-2 isoform X1 [K05186]
- GABRG3 (100662697): gamma-aminobutyric acid receptor subunit gamma-3 [K05186]
- GABRG1 (100666363): gamma-aminobutyric acid receptor subunit gamma-1 [K05186]
- GABRP (100663560): gamma-aminobutyric acid receptor subunit pi [K05189]
- GABRR3 (100665222): LOW QUALITY PROTEIN: gamma-aminobutyric acid receptor subunit rho-3 [K05190]
- GABRR2 (100670099): gamma-aminobutyric acid receptor subunit rho-2 [K05190]
- GABRR1 (100670389): gamma-aminobutyric acid receptor subunit rho-1 isoform X2 [K05190]
- GABRQ (100666025): gamma-aminobutyric acid receptor subunit theta [K05192]
- GRIA1 (100676565): glutamate receptor 1 isoform X2 [K05197]
- GRIA2 (104846717): glutamate receptor 2 [K05198]
- GRIA3 (100658980): glutamate receptor 3 isoform X1 [K05199]
- GRIA4 (100658415): LOW QUALITY PROTEIN: glutamate receptor 4 [K05200]
- PLCB3 (100663829): 1-phosphatidylinositol 4,5-bisphosphate phosphodiesterase beta-3 isoform X1 [K05858; EC 3.1.4.11]
- PLCB2 (100668575): LOW QUALITY PROTEIN: 1-phosphatidylinositol 4,5-bisphosphate phosphodiesterase beta-2 [K05858; EC 3.1.4.11]
- PLCB4 (100670617): 1-phosphatidylinositol 4,5-bisphosphate phosphodiesterase beta-4 isoform X3 [K05858; EC 3.1.4.11]
- PLCB1 (100672435): LOW QUALITY PROTEIN: 1-phosphatidylinositol 4,5-bisphosphate phosphodiesterase beta-1 [K05858; EC 3.1.4.11]
- GNB3 (100674807): guanine nucleotide-binding protein G(I)/G(S)/G(T) subunit beta-3 [K07825]
- GNG2 (100668996): guanine nucleotide-binding protein G(I)/G(S)/G(O) subunit gamma-2 isoform X2 [K07826]
- ADCY1 (100671072): adenylate cyclase type 1 [K08041; EC 4.6.1.1]
- ADCY2 (100673570): LOW QUALITY PROTEIN: adenylate cyclase type 2 [K08042; EC 4.6.1.1]
- ADCY3 (100674724): adenylate cyclase type 3 [K08043; EC 4.6.1.1]
- ADCY4 (100675525): adenylate cyclase type 4 [K08044; EC 4.6.1.1]
- ADCY5 (100670244): LOW QUALITY PROTEIN: adenylate cyclase type 5 [K08045; EC 4.6.1.1]
- ADCY6 (100653532): adenylate cyclase type 6 isoform X1 [K08046; EC 4.6.1.1]
- ADCY7 (100653771): adenylate cyclase type 7 isoform X1 [K08047; EC 4.6.1.1]
- ADCY8 (100661616): adenylate cyclase type 8 [K08048; EC 4.6.1.1]
- ADCY9 (100663448): LOW QUALITY PROTEIN: adenylate cyclase type 9 [K08049; EC 4.6.1.1]
- NDUFB11 (100659182): NADH dehydrogenase [ubiquinone] 1 beta subcomplex subunit 11, mitochondrial [K11351]
- NDUFA12 (100661505): NADH dehydrogenase [ubiquinone] 1 alpha subcomplex subunit 12 [K11352]
- NDUFA13 (100674818): NADH dehydrogenase [ubiquinone] 1 alpha subcomplex subunit 13 isoform X1 [K11353]
- PTGS2 (100666359): prostaglandin G/H synthase 2 [K11987; EC 1.14.99.1]
- SLC17A7 (100657804): vesicular glutamate transporter 1 [K12302]
- SLC17A8 (100662164): vesicular glutamate transporter 3 [K12302]
- SLC17A6 (100669857): vesicular glutamate transporter 2 [K12302]
- ABHD6 (100654589): abhydrolase domain-containing protein 6 [K13700; EC 3.1.1.23]
- DAGLA (100653690): sn1-specific diacylglycerol lipase [K13806; EC 3.1.1.116]
- DAGLB (100663919): sn1-specific diacylglycerol lipase [K13806; EC 3.1.1.116]
- NAPEPLD (100654395): N-acyl-phosphatidylethanolamine-hydrolysing phospholipase D [K13985; EC 3.1.4.54]
- SLC32A1 (100653936): LOW QUALITY PROTEIN: vesicular inhibitory amino acid transporter [K15015]
- RIMS1 (100660437): LOW QUALITY PROTEIN: regulating synaptic membrane exocytosis protein 1 [K15291]
- FAAH (100662219): fatty acid amide hydrolase [K15528; EC 3.5.1.99]
- PRKCB (100672078): LOW QUALITY PROTEIN: protein kinase C beta type [K19662; EC 2.7.11.13]
- PRKCG (100671733): LOW QUALITY PROTEIN: protein kinase C gamma type [K19663; EC 2.7.11.13]
